A KEGG organism pathway
Organism: Streptomyces coeruleorubidus (Prokaryotes > Bacteria > Actinomycetota > Streptomyces)
The steps and any description are KEGG's general ones. This genome's genes are matched to them by orthology.

[Reaction sequence 1 (genes listed for only part of it)]
1) Malonyl-CoA => 2-Hydroxy-5-methyl-1-naphthoate. Reaction R11125. No gene is listed for this step.
2) 2-Hydroxy-5-methyl-1-naphthoate => 2,7-Dihydroxy-5-methyl-1-naphthoate. 2-Hydroxy-5-methyl-1-naphthoate + 2 Reduced ferredoxin + 2 H+ + Oxygen <=> 2,7-Dihydroxy-5-methyl-1-naphthoate + 2 Oxidized ferredoxin + H2O (R10796, EC 1.14.15.31). Catalysed by 2-hydroxy-5-methyl-1-naphthoate 7-hydroxylase: CP976_22205, CP976_33635, CP976_40710.
3) 2,7-Dihydroxy-5-methyl-1-naphthoate => 2-Hydroxy-7-methoxy-5-methyl-1-naphthoate. S-Adenosyl-L-methionine + 2,7-Dihydroxy-5-methyl-1-naphthoate <=> S-Adenosyl-L-homocysteine + 2-Hydroxy-7-methoxy-5-methyl-1-naphthoate (R10963, EC 2.1.1.303). Catalysed by 2,7-dihydroxy-5-methyl-1-naphthoate 7-O-methyltransferase: CP976_32885.
4) 2-Hydroxy-7-methoxy-5-methyl-1-naphthoate => 2-Hydroxy-7-methoxy-5-methyl-1-naphthoyl-CoA. Reaction R10771. No gene is listed for this step.

[Further reactions]
(S)-beta-Tyrosyl-[pcp] => (S)-3-Chloro-beta-tyrosyl-[pcp]. (S)-beta-Tyrosyl-[pcp] + FADH2 + Cl- + Oxygen + H+ <=> (S)-3-Chloro-beta-tyrosyl-[pcp] + FAD + 2 H2O (R11368, EC 1.14.19.-). Catalysed by FAD-dependent halogenase: CP976_03650.
(R)-2-Aza-beta-tyrosyl-[pcp] => (R)-2-Aza-3-chloro-beta-tyrosyl-[pcp]. (R)-2-Aza-beta-tyrosyl-[pcp] + FADH2 + Cl- + Oxygen + H+ <=> (R)-2-Aza-3-chloro-beta-tyrosyl-[pcp] + FAD + 2 H2O (R11393, EC 1.14.19.-). Catalysed by FAD-dependent halogenase: CP976_03650.
NDP-2-amino-4-oxo-2,6-dideoxy-D-galactose <=> NDP-2-amino-2,6-dideoxy-D-galactose (R11433). Catalysed by NDP-hexose 4-ketoreductase: CP976_28390, CP976_32985.

[Other genes on the map]
CP976_05540: epoxide hydrolase [K21159]

The pathway described above: Biosynthesis of enediyne antibiotics - Streptomyces coeruleorubidus
KEGG pathway scoe01059
Class: Metabolism > Metabolism of terpenoids and polyketides
